One subsystem of EMBL GEMs Blattabacterium cuenoti BPAA, a genome-scale metabolic model of Blattabacterium cuenoti BPAA: 4 reactions and 4 genes.
The model file names no subsystems; reactions are grouped by the subsystem or pathway that their identifiers have in BiGG, VMH, KEGG or MetaCyc, so a group may be only a fragment of its pathway.

reaction | equation | compartment | EC | gene rule | PMID
Malic enzyme (NADP) | L-Malate + NADP+ => CO2 + NADPH + Pyruvate | cytosol | 1.1.1.40 | WP_015429848.1 | -
Inorganic diphosphatase | H2O + Diphosphate => H+ + 2 Phosphate | cytosol | 3.6.1.1 | WP_015429630.1 or WP_015429769.1 | -
Inorganic triphosphatase | H2O + Inorganic triphosphate => H+ + Phosphate + Diphosphate | cytosol | 3.6.1.25 | WP_015429769.1 | -
Phosphoenolpyruvate carboxykinase | ATP + Oxaloacetate => ADP + CO2 + Phosphoenolpyruvate | cytosol | 4.1.1.49 | WP_015430142.1 | -

Genes: WP_015429848.1, WP_015429630.1, WP_015429769.1, WP_015430142.1

Subsystem: Anaplerotic Reactions